Organism: Lactuca sativa
Source: MapMan bin assignment (PLAZA 5.0)

Genes assigned to this bin (3):
- Lsat_1_v5_gn_3_2301
- Lsat_1_v5_gn_5_3021
- Lsat_1_v5_gn_0_44000

MapMan bin: Amino acid metabolism > biosynthesis > glutamate family > histidine > imidazoleglycerol-phosphate synthase
Identifier: 4.1.1.2.5
Parent bin: Amino acid metabolism > biosynthesis > glutamate family > histidine
